# Purine metabolism - Nanohaloarchaea archaeon SG9
KEGG pathway nac00230
Organism: Nanohaloarchaea archaeon SG9 (Prokaryotes > Archaea > Methanobacteriota > unclassified Nanohaloarchaea)
The steps and any description are KEGG's general ones. This genome's genes are matched to them by orthology.
Class: Metabolism > Nucleotide metabolism

## Deoxyribonucleotide biosynthesis, ADP/GDP/CDP/UDP => dATP/dGTP/dCTP/dUTP (module M00053, complete in this genome)
1) ADP => dADP. dADP + Thioredoxin disulfide + H2O <=> Thioredoxin + ADP (R02017, EC 1.17.4.1). Catalysed by ribonucleoside-diphosphate reductase alpha chain: AQV86_03605; ribonucleoside-diphosphate reductase beta chain: AQV86_01730.
2) dADP <=> dATP. ATP + dADP <=> ADP + dATP (R01137, EC 2.7.4.6). Catalysed by nucleoside-diphosphate kinase: AQV86_01930.
3) New starting compound: GDP => dGDP. dGDP + Thioredoxin disulfide + H2O <=> GDP + Thioredoxin (R02019, EC 1.17.4.1). Catalysed by ribonucleoside-diphosphate reductase alpha chain: AQV86_03605; ribonucleoside-diphosphate reductase beta chain: AQV86_01730.
4) dGDP <=> dGTP. ATP + dGDP <=> ADP + dGTP (R01857, EC 2.7.4.6). Catalysed by nucleoside-diphosphate kinase: AQV86_01930.
5) New starting compound: CDP => dCDP. dCDP + Thioredoxin disulfide + H2O <=> Thioredoxin + CDP (R02024, EC 1.17.4.1). Catalysed by ribonucleoside-diphosphate reductase alpha chain: AQV86_03605; ribonucleoside-diphosphate reductase beta chain: AQV86_01730.
6) dCDP => dCTP. ATP + dCDP <=> ADP + dCTP (R02326, EC 2.7.4.6). Catalysed by nucleoside-diphosphate kinase: AQV86_01930.
7) New starting compound: UDP => dUDP. dUDP + Thioredoxin disulfide + H2O <=> Thioredoxin + UDP (R02018, EC 1.17.4.1). Catalysed by ribonucleoside-diphosphate reductase alpha chain: AQV86_03605; ribonucleoside-diphosphate reductase beta chain: AQV86_01730.
8) dUDP => dUTP. ATP + dUDP <=> ADP + dUTP (R02331, EC 2.7.4.6). Catalysed by nucleoside-diphosphate kinase: AQV86_01930.

## Adenine ribonucleotide biosynthesis, IMP => ADP,ATP (module M00049, partly present)
1) IMP => N6-(1,2-Dicarboxyethyl)-AMP. Reaction R01135. No gene is listed for this step.
2) N6-(1,2-Dicarboxyethyl)-AMP => AMP. Reaction R01083. No gene is listed for this step.
3) AMP <=> ADP. ATP + AMP <=> 2 ADP (R00127, EC 2.7.4.3). Catalysed by adenylate kinase: AQV86_05075; adenylate kinase: AQV86_02740.
4) ADP <=> ATP. ATP + NDP <=> ADP + Nucleoside triphosphate (R00331, EC 2.7.4.6). Catalysed by nucleoside-diphosphate kinase: AQV86_01930.

## Further reactions
  GDP <=> GTP. ATP + GDP <=> ADP + GTP (R00330, EC 2.7.4.6). Catalysed by nucleoside-diphosphate kinase: AQV86_01930.
  dAMP <=> dADP. ATP + dAMP <=> ADP + dADP (R01547, EC 2.7.4.3). Catalysed by adenylate kinase: AQV86_05075; adenylate kinase: AQV86_02740.
  ADP => P1,P4-Bis(5'-adenosyl)tetraphosphate. ADP + ATP <=> Orthophosphate + P1,P4-Bis(5'-adenosyl)tetraphosphate (R00126, EC 2.7.7.53). Catalysed by ATP adenylyltransferase: AQV86_01485.
  dGTP => dGMP. dGTP + H2O <=> dGMP + Diphosphate (R01855, EC 3.6.1.-). Catalysed by XTP/dITP diphosphohydrolase: AQV86_05340.
  dZDP => dZTP. dZDP + ATP <=> dZTP + ADP (R12853, EC 2.7.4.6). Catalysed by nucleoside-diphosphate kinase: AQV86_01930.
  ITP => IDP. ITP + H2O <=> IDP + Orthophosphate (R00719, EC 3.6.1.73). Catalysed by inosine/xanthosine triphosphatase: AQV86_02560.
  IDP <=> ITP. ATP + IDP <=> ADP + ITP (R00722, EC 2.7.4.6). Catalysed by nucleoside-diphosphate kinase: AQV86_01930.
  ITP => IMP. ITP + H2O <=> IMP + Diphosphate (R00720, EC 3.6.1.66). Catalysed by XTP/dITP diphosphohydrolase: AQV86_05340.
  alpha-D-Ribose 1-phosphate <=> D-Ribose 5-phosphate (R01057, EC 5.4.2.2). Catalysed by phosphomannomutase / phosphoglucomutase: AQV86_00510, AQV86_01490.
  XTP => Xanthosine 5'-phosphate. XTP + H2O <=> Xanthosine 5'-phosphate + Diphosphate (R02720, EC 3.6.1.66). Catalysed by XTP/dITP diphosphohydrolase: AQV86_05340.
  dIDP <=> dITP. ATP + dIDP <=> ADP + dITP (R03530, EC 2.7.4.6). Catalysed by nucleoside-diphosphate kinase: AQV86_01930.
  dITP => 2'-Deoxyinosine 5'-phosphate. dITP + H2O <=> 2'-Deoxyinosine 5'-phosphate + Diphosphate (R03531, EC 3.6.1.66). Catalysed by XTP/dITP diphosphohydrolase: AQV86_05340.
  Adenylyl sulfate => P1,P4-Bis(5'-adenosyl)tetraphosphate. Adenylyl sulfate + ATP <=> Sulfate + P1,P4-Bis(5'-adenosyl)tetraphosphate (R01618, EC 2.7.7.53). Catalysed by ATP adenylyltransferase: AQV86_01485.

## Modules complete in this genome
  Deoxyribonucleotide biosynthesis, ADP/GDP/CDP/UDP => dATP/dGTP/dCTP/dUTP (M00053)
